Organism: Devosia riboflavina. Proteins placed by automatic annotation (unreviewed entries).

Member: methylisocitrate lyase (EC 4.1.3.30). Genes: JP75_01705 (A0A087M7M6)
  (2S,3R)-3-hydroxybutane-1,2,3-tricarboxylate = pyruvate + succinate [RHEA:16809]

Pathway: propanoate degradation (organic acid metabolism) in Devosia riboflavina.
